A KEGG organism pathway
Organism: Mycobacterium lacus (Prokaryotes > Bacteria > Actinomycetota > Mycobacterium)
Derived from the reference map by orthology, which does not show that the pathway is active here.
Only part of this genome's gene assignments is listed here.

## Reaction sequence 1
(1) L-Glutamate => 4-Aminobutanoate. L-Glutamate <=> 4-Aminobutanoate + CO2 (R00261, EC 4.1.1.15). Catalysed by glutamate decarboxylase: gadB (MLAC_33740).
(2) 4-Aminobutanoate <=> Succinate semialdehyde. 4-Aminobutanoate + 2-Oxoglutarate <=> Succinate semialdehyde + L-Glutamate (R01648, EC 2.6.1.19). Catalysed by 4-aminobutyrate aminotransferase / (S)-3-amino-2-methylpropionate transaminase / 5-aminovalerate transaminase: gabT (MLAC_11520).
(3) Succinate semialdehyde => Succinate. Succinate semialdehyde + NAD+ + H2O <=> Succinate + NADH + H+ (R00713, EC 1.2.1.16). Catalysed by succinate-semialdehyde dehydrogenase / glutarate-semialdehyde dehydrogenase: MLAC_01280, gabD2 (MLAC_16330), gabD1 (MLAC_39530). Alternatively: Succinate semialdehyde + NADP+ + H2O <=> Succinate + NADPH + H+ (R00714, EC 1.2.1.16, 1.2.1.79). Catalysed by succinate-semialdehyde dehydrogenase / glutarate-semialdehyde dehydrogenase: MLAC_01280, gabD2, gabD1.

## Further reactions
* L-Glutamate <=> Ammonia + 2-Oxoglutarate. L-Glutamate + NAD+ + H2O <=> 2-Oxoglutarate + Ammonia + NADH + H+ (R00243, EC 1.4.1.2). Catalysed by glutamate dehydrogenase: gdh (MLAC_25570).
* L-Glutamate <=> Ammonia + 2-Oxoglutarate. L-Glutamate + NADP+ + H2O <=> 2-Oxoglutarate + Ammonia + NADPH + H+ (R00248, EC 1.4.1.13). Catalysed by glutamate synthase (NADPH) large chain: gltB (MLAC_43700); glutamate synthase (NADPH) small chain: gltD (MLAC_43710).
* L-Glutamine + 2-Oxoglutarate => L-Glutamate. 2 L-Glutamate + NADP+ <=> L-Glutamine + 2-Oxoglutarate + NADPH + H+ (R00114, EC 1.4.1.13). Catalysed by glutamate synthase (NADPH) large chain: gltB; glutamate synthase (NADPH) small chain: gltD.
* L-Glutamate => L-Glutamine. ATP + L-Glutamate + Ammonia <=> ADP + Orthophosphate + L-Glutamine (R00253, EC 6.3.1.2). Catalysed by glutamine synthetase: glnA3 (MLAC_18330), glnA1 (MLAC_22300), glnA2 (MLAC_22340), glnA4 (MLAC_27950).
* L-Glutamine => Ammonia + L-Glutamate. L-Glutamine + H2O <=> L-Glutamate + Ammonia (R00256, EC 3.5.1.2, 6.3.5.5). Catalysed by carbamoyl-phosphate synthase large subunit: carB (MLAC_12500); carbamoyl-phosphate synthase small subunit: carA (MLAC_12490); phosphoribosylformylglycinamidine synthase subunit PurQ / glutaminase: purQ (MLAC_01180).
* L-Glutamine => Carbamoyl phosphate. 2 ATP + L-Glutamine + HCO3- + H2O <=> 2 ADP + Orthophosphate + L-Glutamate + Carbamoyl phosphate (R00575, EC 6.3.5.5). Catalysed by carbamoyl-phosphate synthase large subunit: carB; carbamoyl-phosphate synthase small subunit: carA.
* L-Glutamine => D-Glucosamine 6-phosphate. L-Glutamine + D-Fructose 6-phosphate <=> L-Glutamate + D-Glucosamine 6-phosphate (R00768, EC 2.6.1.16). Catalysed by glutamine---fructose-6-phosphate transaminase (isomerizing): glmS (MLAC_33770).
* L-Glutamine => 5-Phosphoribosylamine. 5-Phosphoribosylamine + Diphosphate + L-Glutamate <=> L-Glutamine + 5-Phospho-alpha-D-ribose 1-diphosphate + H2O (R01072, EC 2.4.2.14). Catalysed by amidophosphoribosyltransferase: purF (MLAC_01440).
* (S)-1-Pyrroline-5-carboxylate <=> L-Glutamate. (S)-1-Pyrroline-5-carboxylate + NAD+ + 2 H2O <=> L-Glutamate + NADH + H+ (R00707, EC 1.2.1.88). Catalysed by 1-pyrroline-5-carboxylate dehydrogenase: rocA (MLAC_08140).
* (S)-1-Pyrroline-5-carboxylate <=> L-Glutamate. (S)-1-Pyrroline-5-carboxylate + NADP+ + 2 H2O <=> L-Glutamate + NADPH + H+ (R00708, EC 1.2.1.88). Catalysed by 1-pyrroline-5-carboxylate dehydrogenase: rocA.
* L-Alanine <=> Pyruvate. L-Alanine + 2-Oxoglutarate <=> Pyruvate + L-Glutamate (R00258, EC 2.6.1.2). Catalysed by alanine-synthesizing transaminase: aspC (MLAC_38470).
* Pyruvate => L-Alanine. L-Alanine + NAD+ + H2O <=> Pyruvate + Ammonia + NADH + H+ (R00396, EC 1.4.1.1). Catalysed by alanine dehydrogenase: ald (MLAC_27090).
* L-Aspartate => Oxaloacetate. L-Aspartate + H2O + Oxygen <=> Oxaloacetate + Ammonia + Hydrogen peroxide (R00357, EC 1.4.3.16). Catalysed by L-aspartate oxidase: nadB (MLAC_14590).
* L-Asparagine => L-Aspartate. L-Asparagine + H2O <=> L-Aspartate + Ammonia (R00485, EC 3.5.1.1). Catalysed by L-asparaginase: ansA (MLAC_14160).
* L-Aspartate <=> L-Asparagine. ATP + L-Aspartate + L-Glutamine + H2O <=> AMP + Diphosphate + L-Asparagine + L-Glutamate (R00578, EC 6.3.5.4). Catalysed by asparagine synthase (glutamine-hydrolysing): asnB (MLAC_22100).
* L-Aspartate => N6-(1,2-Dicarboxyethyl)-AMP. GTP + IMP + L-Aspartate <=> GDP + Orthophosphate + N6-(1,2-Dicarboxyethyl)-AMP (R01135, EC 6.3.4.4). Catalysed by adenylosuccinate synthase: purA (MLAC_37890).
* N6-(1,2-Dicarboxyethyl)-AMP => Fumarate. N6-(1,2-Dicarboxyethyl)-AMP <=> Fumarate + AMP (R01083, EC 4.3.2.2). Catalysed by adenylosuccinate lyase: purB (MLAC_01060).
* L-Aspartate => N-Carbamoyl-L-aspartate. Carbamoyl phosphate + L-Aspartate <=> Orthophosphate + N-Carbamoyl-L-aspartate (R01397, EC 2.1.3.2). Catalysed by aspartate carbamoyltransferase catalytic subunit: pyrB (MLAC_12460).
* L-Aspartate => N-(L-Arginino)succinate. ATP + L-Citrulline + L-Aspartate <=> AMP + Diphosphate + N-(L-Arginino)succinate (R01954, EC 6.3.4.5). Catalysed by argininosuccinate synthase: argG (MLAC_15540).
* N-(L-Arginino)succinate => Fumarate. N-(L-Arginino)succinate <=> Fumarate + L-Arginine (R01086, EC 4.3.2.1). Catalysed by argininosuccinate lyase: argH (MLAC_15550).

This pathway is Alanine, aspartate and glutamate metabolism - Mycobacterium lacus.
KEGG pathway mlj00250
Class: Metabolism > Amino acid metabolism

## Modules complete in this genome
* GABA (gamma-Aminobutyrate) shunt (M00027)
